Organism: Phoenix dactylifera. Proteins placed by automatic annotation (unreviewed entries).

Member: 24-methylenesterol C-methyltransferase (EC 2.1.1.143). Genes: LOC103703828 (A0A8B7BTH8), LOC120103782 (A0A8B8ZWC2)
  24-methylidenelophenol + S-adenosyl-L-methionine = (Z)-24-ethylidenelophenol + S-adenosyl-L-homocysteine + H(+) [RHEA:21044]
Other members. Genes: LOC103696989 (A0A8B7BHN1), LOC103697536 (A0A8B7BIG4), LOC120104527 (A0A8B8ZCE1), LOC113461272 (A0A8B8ZJ66), LOC103717656 (A0A8B8ZP89), LOC103696988 (A0A8B8ZU01), LOC103717657 (A0A8B8ZWM7)

Pathway: sterol biosynthesis (steroid biosynthesis) in Phoenix dactylifera.
